A KEGG organism pathway
Organism: Salinigranum rubrum (Prokaryotes > Archaea > Methanobacteriota > Salinigranum)
The steps and any description are KEGG's general ones. This genome's genes are matched to them by orthology.

[Reaction sequence 1 (genes listed for only part of it)]
1. L-Aspartate => 4-Phospho-L-aspartate. ATP + L-Aspartate <=> ADP + 4-Phospho-L-aspartate (R00480, EC 2.7.2.4). Catalysed by aspartate kinase: C2R22_20610.
2. 4-Phospho-L-aspartate => L-Aspartate 4-semialdehyde. L-Aspartate 4-semialdehyde + Orthophosphate + NADP+ <=> 4-Phospho-L-aspartate + NADPH + H+ (R02291, EC 1.2.1.11). Catalysed by aspartate-semialdehyde dehydrogenase: asd (C2R22_11800).
3. L-Aspartate 4-semialdehyde => (2S,4S)-4-Hydroxy-2,3,4,5-tetrahydrodipicolinate. L-Aspartate 4-semialdehyde + Pyruvate <=> (2S,4S)-4-Hydroxy-2,3,4,5-tetrahydrodipicolinate + H2O (R10147, EC 4.3.3.7). Catalysed by 4-hydroxy-tetrahydrodipicolinate synthase: C2R22_08735, C2R22_07090, C2R22_24400.
4. (2S,4S)-4-Hydroxy-2,3,4,5-tetrahydrodipicolinate => 2,3,4,5-Tetrahydrodipicolinate. 2,3,4,5-Tetrahydrodipicolinate + NAD+ + H2O <=> (2S,4S)-4-Hydroxy-2,3,4,5-tetrahydrodipicolinate + NADH + H+ (R04198, EC 1.17.1.8). Catalysed by 4-hydroxy-tetrahydrodipicolinate reductase: dapB (C2R22_07085). Alternatively: 2,3,4,5-Tetrahydrodipicolinate + NADP+ + H2O <=> (2S,4S)-4-Hydroxy-2,3,4,5-tetrahydrodipicolinate + NADPH + H+ (R04199, EC 1.17.1.8). Catalysed by 4-hydroxy-tetrahydrodipicolinate reductase: dapB.
5. 2,3,4,5-Tetrahydrodipicolinate => N-Succinyl-2-L-amino-6-oxoheptanedioate. Succinyl-CoA + 2,3,4,5-Tetrahydrodipicolinate + H2O <=> CoA + N-Succinyl-2-L-amino-6-oxoheptanedioate (R04365, EC 2.3.1.117). Catalysed by 2,3,4,5-tetrahydropyridine-2,6-dicarboxylate N-succinyltransferase: C2R22_07080.
6. N-Succinyl-2-L-amino-6-oxoheptanedioate <=> N-Succinyl-LL-2,6-diaminoheptanedioate. Reaction R04475. No gene is listed for this step.
7. N-Succinyl-LL-2,6-diaminoheptanedioate => LL-2,6-Diaminoheptanedioate. N-Succinyl-LL-2,6-diaminoheptanedioate + H2O <=> Succinate + LL-2,6-Diaminoheptanedioate (R02734, EC 3.5.1.18). Catalysed by succinyl-diaminopimelate desuccinylase: C2R22_07065.
8. LL-2,6-Diaminoheptanedioate <=> meso-2,6-Diaminoheptanedioate (R02735, EC 5.1.1.7). Catalysed by diaminopimelate epimerase: dapF (C2R22_07070).
9. meso-2,6-Diaminoheptanedioate => L-Lysine. meso-2,6-Diaminoheptanedioate <=> L-Lysine + CO2 (R00451, EC 4.1.1.20). Catalysed by diaminopimelate decarboxylase: lysA (C2R22_07075).

[Reaction sequence 2 (genes listed for only part of it)]
1. L-2-Aminoadipate => LysW-gamma-L-alpha-aminoadipate. Reaction R09775. No gene is listed for this step.
2. LysW-gamma-L-alpha-aminoadipate => LysW-gamma-L-alpha-aminoadipyl 6-phosphate. LysW-gamma-L-alpha-aminoadipate + ATP <=> LysW-gamma-L-alpha-aminoadipyl 6-phosphate + ADP (R09776, EC 2.7.2.17). Catalysed by [amino group carrier protein]-L-2-aminoadipate/L-glutamate 6-kinase: C2R22_20790.
3. LysW-gamma-L-alpha-aminoadipyl 6-phosphate => LysW-gamma-L-alpha-aminoadipate 6-semialdehyde. Reaction R09777. No gene is listed for this step.
4. LysW-gamma-L-alpha-aminoadipate 6-semialdehyde => LysW-gamma-L-lysine. LysW-gamma-L-alpha-aminoadipate 6-semialdehyde + L-Glutamate <=> LysW-gamma-L-lysine + 2-Oxoglutarate (R09778, EC 2.6.1.118). Catalysed by [amino-group carrier protein]-gamma-(L-lysyl/L-ornithyl)-L-glutamate aminotransferase: C2R22_20795.
5. LysW-gamma-L-lysine => L-Lysine. LysW-gamma-L-lysine + H2O <=> L-Lysine + alpha-Aminoadipate carrier protein LysW (R09779, EC 3.5.1.130). Catalysed by [amino group carrier protein]-lysine/ornithine hydrolase: C2R22_20800.

[Further reactions]
  L-Homoserine <=> L-Aspartate 4-semialdehyde. L-Homoserine + NAD+ <=> L-Aspartate 4-semialdehyde + NADH + H+ (R01773, EC 1.1.1.3). Catalysed by homoserine dehydrogenase: C2R22_02025.
  L-Homoserine <=> L-Aspartate 4-semialdehyde. L-Homoserine + NADP+ <=> L-Aspartate 4-semialdehyde + NADPH + H+ (R01775, EC 1.1.1.3). Catalysed by homoserine dehydrogenase: C2R22_02025.

[Other genes on the map]
  lysW (C2R22_20775): lysine biosynthesis protein LysW [K05826]

The pathway described above: Lysine biosynthesis - Salinigranum rubrum
KEGG pathway srub00300
Class: Metabolism > Amino acid metabolism
